Organism: Phaetusa simplex. Proteins placed by automatic annotation (unreviewed entries).

Sub-pathway: UDP-alpha-D-xylose from UDP-alpha-D-glucuronate
Step 1 of 1: UDP-glucuronate decarboxylase (EC 4.1.1.35). Genes: Uxs1 (PHASIM_R04994, A0A7L4AXB0)
  UDP-alpha-D-glucuronate + H(+) = UDP-alpha-D-xylose + CO2 [RHEA:23916]

Pathway: UDP-alpha-D-xylose biosynthesis (nucleotide-sugar biosynthesis) in Phaetusa simplex.
